Carbohydrate-active enzymes of one genome, by CAZy family (locus or protein name [GenBank protein]).
Glycoside Hydrolases (GH) in 90 proteins; GlycosylTransferases (GT) in 45 proteins; Polysaccharide Lyases (PL) in 10 proteins; Carbohydrate Esterases (CE) in 13 proteins; Auxiliary Activitys (AA) in 2 proteins; Carbohydrate-Binding Modules (CBM) in 48 proteins

GH2
  ACONUD_01995 [XQQ78482.1]
GH3
  ACONUD_19135 [XQQ78006.1]
  ACONUD_18595 [XQQ77906.1]
  ACONUD_02855 [XQQ78647.1]
  ACONUD_04360 (NagZ) [XQQ78927.1]
  ACONUD_18855 [XQQ77953.1]
GH5
  ACONUD_18910 [XQQ77963.1]
  ACONUD_18945 [XQQ77970.1]
GH5+CBM10+CBM10
  ACONUD_14755 [XQQ77176.1]
GH5+CBM2
  ACONUD_18860 [XQQ77954.1]
GH9
  ACONUD_19120 [XQQ78003.1]
GH9+CBM3+CBM2
  ACONUD_03150 [XQQ78705.1]
GH10
  ACONUD_11815 [XQQ76609.1]
GH10+CBM6+CBM22+CBM22
  ACONUD_19145 [XQQ78008.1]
GH11+CBM60+CBM60+CE4
  ACONUD_12270 [XQQ80106.1]
GH13
  ACONUD_08620 [XQQ79722.1]
  ACONUD_04780 [XQQ79006.1]
  ACONUD_17760 [XQQ77749.1]
  ACONUD_18705 [XQQ77926.1]
  ACONUD_18720 [XQQ77929.1]
  ACONUD_19100 [XQQ77999.1]
  ACONUD_08470 [XQQ79692.1]
  ACONUD_18790 [XQQ77941.1]
  ACONUD_18795 [XQQ77942.1]
  ACONUD_18780 [XQQ77939.1]
GH13+CBM20
  ACONUD_08200 [XQQ79642.1]
GH16
  ACONUD_12400 [XQQ80108.1]
  ACONUD_18590 [XQQ77905.1]
GH18+CBM5+CBM5
  ACONUD_09275 [XQQ79848.1]
GH20
  ACONUD_19485 [XQQ78075.1]
  ACONUD_02180 [XQQ78518.1]
GH23
  ACONUD_18210 [XQQ77836.1]
  ACONUD_10725 [XQQ76404.1]
  ACONUD_04305 [XQQ78916.1]
  ACONUD_02690 (MltF) [XQQ78614.1]
GH23+CBM50+CBM50+CBM50
  ACONUD_03825 [XQQ78829.1]
GH27
  ACONUD_18965 [XQQ77974.1]
GH28
  ACONUD_17695 [XQQ77738.1]
  ACONUD_17670 [XQQ77733.1]
GH31
  ACONUD_18785 [XQQ77940.1]
  ACONUD_19040 [XQQ77988.1]
GH33
  ACONUD_05820 [XQQ79204.1]
GH35
  ACONUD_19045 [XQQ80147.1]
GH43
  ACONUD_12410 [XQQ76723.1]
  ACONUD_12445 [XQQ76730.1]
  ACONUD_12260 [XQQ76696.1]
  ACONUD_12570 [XQQ76754.1]
  ACONUD_12320 [XQQ76707.1]
  ACONUD_12315 [XQQ76706.1]
  ACONUD_12310 [XQQ76705.1]
GH43+CBM13+CBM13
  ACONUD_12300 [XQQ76703.1]
GH43+CBM6+CBM60+CBM60+GH10
  ACONUD_12395 [XQQ76721.1]
GH43+CBM91
  ACONUD_19115 [XQQ78002.1]
  ACONUD_11825 [XQQ76611.1]
  ACONUD_03105 [XQQ78696.1]
  ACONUD_12380 [XQQ76718.1]
GH51
  ACONUD_12295 [XQQ76702.1]
GH53
  ACONUD_02000 [XQQ78483.1]
GH67
  ACONUD_19170 [XQQ78013.1]
GH74+CBM2
  ACONUD_18865 [XQQ77955.1]
GH88
  ACONUD_01360 [XQQ78365.1]
GH95
  ACONUD_17810 [XQQ77759.1]
  ACONUD_19055 [XQQ77990.1]
GH97
  ACONUD_12305 [XQQ76704.1]
GH103
  ACONUD_01740 (MltB) [XQQ78433.1]
  ACONUD_17285 [XQQ77661.1]
GH105
  ACONUD_03100 [XQQ78695.1]
  ACONUD_17680 [XQQ77735.1]
GH115
  ACONUD_19140 [XQQ78007.1]
GH130
  ACONUD_18900 [XQQ77962.1]
GH146
  ACONUD_12325 [XQQ76708.1]
GH178
  ACONUD_06730 [XQQ79373.1]
GH191
  ACONUD_05925 (fragment) [XQQ79225.1]
GHnc
  ACONUD_16370 [XQQ77492.1]
  ACONUD_13110 [XQQ76859.1]
  ACONUD_09595 [XQQ79908.1]
GT1
  ACONUD_08380 [XQQ79675.1]
GT2
  ACONUD_16330 [XQQ77484.1]
  ACONUD_16130 [XQQ77444.1]
  ACONUD_01165 [XQQ78326.1]
  ACONUD_12675 [XQQ76775.1]
  ACONUD_07630 [XQQ79543.1]
  ACONUD_12690 [XQQ76778.1]
  ACONUD_16350 [XQQ77488.1]
  ACONUD_16340 [XQQ77486.1]
GT2+GT2
  ACONUD_01155 [XQQ78324.1]
GT2+GTnc
  ACONUD_01125 [XQQ78318.1]
GT4
  ACONUD_04225 [XQQ78903.1]
  ACONUD_06905 [XQQ79408.1]
  ACONUD_05610 [XQQ79165.1]
  ACONUD_12695 [XQQ76779.1]
  ACONUD_12705 [XQQ76781.1]
  ACONUD_04190 [XQQ78896.1]
  ACONUD_16380 [XQQ77494.1]
  ACONUD_06690 [XQQ79365.1]
  ACONUD_06740 [XQQ79375.1]
  ACONUD_04230 [XQQ78904.1]
  ACONUD_06685 [XQQ79364.1]
  ACONUD_16365 [XQQ77491.1]
  ACONUD_04220 [XQQ78902.1]
  ACONUD_16355 [XQQ77489.1]
GT19
  ACONUD_07900 (LpxB) [XQQ79585.1]
GT26
  ACONUD_16345 [XQQ77487.1]
GT28
  ACONUD_09650 (MurG) [XQQ80090.1]
GT30
  ACONUD_12685 (WaaA) [XQQ76777.1]
GT51
  ACONUD_18305 (MrcB) [XQQ77854.1]
  ACONUD_17130 [XQQ77630.1]
  ACONUD_07385 [XQQ79495.1]
GT81
  ACONUD_08465 [XQQ79691.1]
GT84+GH189+GH94
  ACONUD_05030 [XQQ79053.1]
GT104
  ACONUD_08140 (EarP) [XQQ79631.1]
GT107+GT107
  ACONUD_01240 [XQQ78341.1]
GT119
  ACONUD_01735 (RodA) [XQQ78432.1]
  ACONUD_09655 (FtsW) [XQQ79919.1]
GT121
  ACONUD_12720 [XQQ76784.1]
GTnc
  ACONUD_01150 [XQQ78323.1]
  ACONUD_04185 [XQQ78895.1]
  ACONUD_01235 [XQQ78340.1]
  ACONUD_15170 [XQQ77258.1]
GTnc+GTnc
  ACONUD_04195 [XQQ78897.1]
PL1+CBM35
  ACONUD_17770 [XQQ77751.1]
PL1+PL1
  ACONUD_17765 [XQQ77750.1]
PL6
  ACONUD_16275 [XQQ77473.1]
PL10
  ACONUD_05885 (PelA) [XQQ79217.1]
  ACONUD_19545 (PelA) [XQQ78087.1]
  ACONUD_17800 (PelA) (fragment) [XQQ77757.1]
PL17
  ACONUD_16270 [XQQ77472.1]
CE2
  ACONUD_03450 [XQQ78763.1]
CE4
  ACONUD_09235 (PuuE) [XQQ79840.1]
CE8
  ACONUD_07105 [XQQ79446.1]
  ACONUD_17780 [XQQ77753.1]
CE9
  ACONUD_01445 (NagA) [XQQ78382.1]
CE11
  ACONUD_09625 (LpxC) [XQQ79914.1]
CE12
  ACONUD_17805 [XQQ77758.1]
  ACONUD_00330 [XQQ78171.1]
CE20
  ACONUD_18975 [XQQ77976.1]
  ACONUD_19130 [XQQ78005.1]
AA10+CBM2
  ACONUD_19160 [XQQ78011.1]
AA10+CBM73
  ACONUD_17300 [XQQ77664.1]
CBM2+CBM2
  ACONUD_11865 [XQQ76619.1]
CBM2+CBM35+PL11
  ACONUD_03145 [XQQ78704.1]
CBM2+CBM60+CEnc
  ACONUD_12390 [XQQ76720.1]
CBM2+GH10
  ACONUD_02865 [XQQ78649.1]
CBM2+GH5
  ACONUD_01780 [XQQ78440.1]
CBM2+GH6
  ACONUD_01785 [XQQ78441.1]
CBM2+GH9
  ACONUD_05330 [XQQ79111.1]
CBM5+CBM35+CBM35+GH5
  ACONUD_18960 [XQQ77973.1]
CBM5+CBM73+GH18
  ACONUD_09270 [XQQ79847.1]
CBM5+GH18+CBM5
  ACONUD_09590 [XQQ79907.1]
CBM6+GH16
  ACONUD_05910 [XQQ79222.1]
CBM13+GH43
  ACONUD_02685 [XQQ80046.1]
CBM16+CBM32+PL7
  ACONUD_16235 [XQQ77465.1]
CBM26+CBM26
  ACONUD_18710 [XQQ77927.1]
CBM32
  ACONUD_18585 [XQQ77904.1]
CBM35+CE8+PL10
  ACONUD_17775 (PelA) [XQQ77752.1]
CBM48+GH13
  ACONUD_03405 (PulA) [XQQ78754.1]
CBM50
  ACONUD_17235 [XQQ77651.1]
  ACONUD_15850 [XQQ77389.1]
CBM51
  ACONUD_14760 [XQQ77177.1]
CBM73+CBM5+GH18
  ACONUD_08145 [XQQ80078.1]

The entry described above is Microbulbifer harenosus CGMCC 1.13584.